NADH dehydrogenase in Lentisphaeria bacterium

Genome GCA_022009855.1 (Other_Bacteria); 4 of 15 orthologous groups present.

- NuoG, NADH dehydrogenase/NADH:ubiquinone oxidoreductase 75 kD subunit (chain G) (COG1034; EC 7.1.1.2): L6W00_09260 (UKI33596.1, 160 aa), L6W00_13245 (UKI34713.1, 544 aa)
- NuoI, Formate hydrogenlyase subunit 6/NADH:ubiquinone oxidoreductase 23 kD subunit (chain I) (COG1143; EC 7.1.1.2): L6W00_19790 (UKI30194.1, 536 aa)
- NuoF, NADH:ubiquinone oxidoreductase, NADH-binding 51 kD subunit (chain F) (COG1894; EC 7.1.1.2): L6W00_09255 (UKI33595.1, 634 aa)
- NuoE, NADH:ubiquinone oxidoreductase 24 kD subunit (chain E) (COG1905; EC 7.1.1.2): L6W00_09250 (UKI33594.1, 171 aa), L6W00_13260 (UKI34254.1, 278 aa), L6W00_25515 (UKI31153.1, 85 aa), L6W00_25540 (UKI31158.1, 93 aa), L6W00_28495 (UKI31633.1, 176 aa), L6W00_28510 (UKI31636.1, 78 aa)
Not found in this genome: NuoB (COG0377), NuoD (COG0649), NuoK (COG0713), NuoA (COG0838), NuoJ (COG0839), NuoC (COG0852), NuoH (COG1005), NuoN (COG1007), NuoM (COG1008), NuoL (COG1009), NDUFA12 (COG3761)
